# Cell wall organisation > lignin > monolignol conjugation and polymerization > lignin laccase

Organism: Oropetium thomaeum
Source: MapMan bin assignment (PLAZA 5.0)

Genes assigned to this bin (6):
Ot_Chr3_g18854 Ot_Chr3_gn34292 Ot_Chr4_g00849 Ot_Chr3_gn34078 Ot_Chr3_g12759 Ot_Chr5_g04891

Identifier: 21.6.2.2
Parent bin: Cell wall organisation > lignin > monolignol conjugation and polymerization
